Organism: Homo sapiens
Evidence: text mining, prediction, high-throughput screens or automatic expansion of pathway diagrams; not curated as such by hand

Text-mined or predicted regulation:
1. STAT6 (Signal transducer and activator of transcription 6) induces transcription of [this gene product] [ExTRI, GEREDB; PMID 11120785, 16393972, 20608912, 21276008]
2. TBP (TATA-box-binding protein) regulates transcription of [this gene product] [PAZAR, DoRothEA confidence D; PMID 11579103, 7592673, 7615560, 9234684]
3. CEBPG (CCAAT/enhancer-binding protein gamma) induces transcription of [this gene product] [ExTRI; PMID 11745390, 15271374]
4. KAT7 (Histone acetyltransferase KAT7) induces transcription of [this gene product] [ExTRI; PMID 15271374, 16922677]
5. PPARG (Peroxisome proliferator-activated receptor gamma) represses transcription of [this gene product] [GEREDB; PMID 11093153, 19307774]
6. ZBTB7A (Zinc finger and BTB domain-containing protein 7A) induces transcription of [this gene product] [ExTRI; PMID 409110, 4965008]
7. BHLHE41 (Class E basic helix-loop-helix protein 41) induces transcription of [this gene product] [GEREDB; PMID 19881507]
8. ELF1 (ETS-related transcription factor Elf-1) induces transcription of [this gene product] [ExTRI; PMID 10212281]
9. EOMES (Eomesodermin homolog) induces transcription of [this gene product] [ExTRI; PMID 22118525]
10. FOXA2 (Hepatocyte nuclear factor 3-beta) induces transcription of [this gene product] [ExTRI; PMID 19074951]
11. FOXA3 (Hepatocyte nuclear factor 3-gamma) induces transcription of [this gene product] [ExTRI; PMID 19074951]
12. HNF4A (Hepatocyte nuclear factor 4-alpha) induces transcription of [this gene product] [ExTRI; PMID 19074951]
13. LEF1 (Lymphoid enhancer-binding factor 1) represses transcription of [this gene product] [GEREDB; PMID 18445004]
14. NFATC3 (Nuclear factor of activated T-cells, cytoplasmic 3) induces transcription of [this gene product] [GEREDB; PMID 12626567]
15. NR1H3 (Oxysterols receptor LXR-alpha) induces transcription of [this gene product] [ExTRI; PMID 23150660]
16. PPARA (Peroxisome proliferator-activated receptor alpha) induces transcription of [this gene product] [GEREDB; PMID 19299749]
17. PRDM1 (PR domain zinc finger protein 1) induces transcription of [this gene product] [ExTRI; PMID 18250192]
18. SSRP1 (FACT complex subunit SSRP1) induces transcription of [this gene product] [ExTRI; PMID 8704176]
19. TP53 (Cellular tumor antigen p53) induces transcription of [this gene product] [ExTRI; PMID 14712090]
20. ZNF287 (Zinc finger protein 287) induces transcription of [this gene product] [ExTRI; PMID 11093124]
21. ZXDC (Zinc finger protein ZXDC) induces transcription of [this gene product] [ExTRI; PMID 20684234]
22. Transcription factors without a cited paper, each regulates transcription of [this gene product]: E2F1, EGR1, STAT1, TAL1 [PAZAR, DoRothEA confidence D]; ELF5 [ReMap, DoRothEA confidence D]

Target: IL5
Identifier: P05113
Protein name: Interleukin-5